EMBL GEMs Porphyrobacter mercurialis Coronado: Threonine and Lysine Metabolism
Organism: Porphyrobacter mercurialis Coronado
13 reactions and 16 genes.
The model file names no subsystems; reactions are grouped by the subsystem or pathway that their identifiers have in BiGG, VMH, KEGG or MetaCyc, so a group may be only a fragment of its pathway.

1. Aspartate kinase, EC 2.7.2.4
   L-Aspartate + ATP <-> 4-Phospho-L-aspartate + ADP  (cytosol)
   Genes: WP_039097484.1

2. Aspartate-semialdehyde dehydrogenase, EC 1.2.1.11
   L-Aspartate 4-semialdehyde + NADP+ + Phosphate <-> 4-Phospho-L-aspartate + H+ + NADPH  (cytosol)
   Genes: WP_039094393.1

3. L-allo-threonine dehydrogenase, EC 1.1.1.381
   L-Allo-threonine + NADP+ <-> L-2-Amino-3-oxobutanoate + H+ + NADPH  (cytosol)
   Genes: WP_039093928.1 or WP_039097863.1

4. Homoserine dehydrogenase (NADPH), EC 1.1.1.3
   L-Homoserine + NADP+ <-> L-Aspartate 4-semialdehyde + H+ + NADPH  (cytosol)
   Genes: WP_039097013.1

5. Dihydrodipicolinate synthase
   L-Aspartate 4-semialdehyde + Pyruvate -> 2,3-Dihydrodipicolinate + H+ + 2 H2O  (cytosol)
   Genes: WP_039096296.1

6. Dihydrodipicolinate reductase (NADPH), EC 1.3.1.26
   2,3-Dihydrodipicolinate + H+ + NADPH -> NADP+ + 2,3,4,5-Tetrahydrodipicolinate  (cytosol)
   Genes: WP_039096747.1

7. Tetrahydrodipicolinate succinylase, EC 2.3.1.117
   H2O + Succinyl-CoA + 2,3,4,5-Tetrahydrodipicolinate -> CoA + N-Succinyl-2-L-amino-6-oxoheptanedioate  (cytosol)
   Genes: WP_039093692.1

8. Succinyldiaminopimelate transaminase, EC 2.6.1.17
   2-Oxoglutarate + N-Succinyl-LL-2,6-diaminoheptanedioate <-> L-Glutamate + N-Succinyl-2-L-amino-6-oxoheptanedioate  (cytosol)
   Genes: WP_039096981.1

9. Homoserine kinase, EC 2.7.1.39
   ATP + L-Homoserine -> ADP + H+ + O-Phospho-L-homoserine  (cytosol)
   Genes: WP_039093522.1

10. Threonine synthase, EC 4.2.3.1
   H2O + O-Phospho-L-homoserine -> Phosphate + L-Threonine  (cytosol)
   Genes: WP_039095698.1 or WP_039095913.1

11. Succinyl-diaminopimelate desuccinylase, EC 3.5.1.18
   H2O + N-Succinyl-LL-2,6-diaminoheptanedioate -> LL-2,6-Diaminoheptanedioate + Succinate  (cytosol)
   Genes: WP_039094161.1 or WP_052208483.1

12. Diaminopimelate epimerase, EC 5.1.1.7
   LL-2,6-Diaminoheptanedioate <-> Meso-2,6-Diaminoheptanedioate  (cytosol)
   Genes: WP_039094151.1

13. Diaminopimelate decarboxylase, EC 4.1.1.20
   Meso-2,6-Diaminoheptanedioate + H+ -> CO2 + L-Lysine  (cytosol)
   Genes: WP_039093599.1